EMBL GEMs Limnohabitans planktonicus II D5: Transport, Inner Membrane (part 2 of 2)
Organism: Limnohabitans planktonicus II D5
141 reactions and 87 genes.
The model file names no subsystems; reactions are grouped by the subsystem or pathway that their identifiers have in BiGG, VMH, KEGG or MetaCyc, so a group may be only a fragment of its pathway.

72. Methanol reversible transport via diffusion (periplasm) (MEOHtrpp)
   Methanol [periplasm] <-> Methanol [cytosol]
   Genes: none (spontaneous)

73. Methanesulfonate transport via ABC system (periplasm) (MSO3abcpp)
   ATP [cytosol] + H2O [cytosol] + Methanesulfonate [periplasm] -> ADP [cytosol] + H+ [cytosol] + Methanesulfonate [cytosol] + Phosphate [cytosol]
   Genes: (WP_053169010.1 and WP_053170116.1 and WP_053170561.1) or (WP_053169876.1 and WP_053173228.1 and WP_053173231.1) or (WP_053174113.1 and WP_053174115.1 and WP_083451243.1)

74. Ammonium transport out via K+ antiport (periplasm) (NH4t4pp)
   Potassium [cytosol] + Ammonium [periplasm] -> Ammonium [cytosol] + Potassium [periplasm]
   Genes: WP_053169230.1

75. Oxaloacetate transport via proton symport 2 H  periplasm (OAAt2_2pp)
   2 H+ [periplasm] + Oxaloacetate [periplasm] -> 2 H+ [cytosol] + Oxaloacetate [cytosol]
   Genes: WP_053169094.1

76. Oxalate:Formate antiporter (periplasm) (OXFOt4pp)
   Formate [cytosol] + Oxalate [periplasm] <-> Oxalate [cytosol] + Formate [periplasm]

77. Phosphatidate transport via ABC system (n-C12:0, periplasm) (PA120abcpp)
   ATP [cytosol] + H2O [cytosol] + 1,2-didodecanoyl-sn-glycerol 3-phosphate [cytosol] -> ADP [cytosol] + H+ [cytosol] + Phosphate [cytosol] + 1,2-didodecanoyl-sn-glycerol 3-phosphate [periplasm]
   Genes: WP_053175936.1 or WP_083451237.1

78. Phosphatidate transport via ABC system (n-C14:0, periplasm) (PA140abcpp)
   ATP [cytosol] + H2O [cytosol] + 1,2-ditetradecanoyl-sn-glycerol 3-phosphate [cytosol] -> ADP [cytosol] + H+ [cytosol] + Phosphate [cytosol] + 1,2-ditetradecanoyl-sn-glycerol 3-phosphate [periplasm]
   Genes: WP_053175936.1 or WP_083451237.1

79. Phosphatidate transport via ABC system (n-C14:1, periplasm) (PA141abcpp)
   ATP [cytosol] + H2O [cytosol] + 1,2-ditetradec-7-enoyl-sn-glycerol 3-phosphate [cytosol] -> ADP [cytosol] + H+ [cytosol] + Phosphate [cytosol] + 1,2-ditetradec-7-enoyl-sn-glycerol 3-phosphate [periplasm]
   Genes: WP_053175936.1 or WP_083451237.1

80. Phosphatidate transport via ABC system (n-C16:0, periplasm) (PA160abcpp)
   ATP [cytosol] + H2O [cytosol] + 1,2-dihexadecanoyl-sn-glycerol 3-phosphate [cytosol] -> ADP [cytosol] + H+ [cytosol] + Phosphate [cytosol] + 1,2-dihexadecanoyl-sn-glycerol 3-phosphate [periplasm]
   Genes: WP_053175936.1 or WP_083451237.1

81. Phosphatidate transport via ABC system (n-C16:1, periplasm) (PA161abcpp)
   ATP [cytosol] + H2O [cytosol] + 1,2-dihexadec-9-enoyl-sn-glycerol 3-phosphate [cytosol] -> ADP [cytosol] + H+ [cytosol] + Phosphate [cytosol] + 1,2-dihexadec-9-enoyl-sn-glycerol 3-phosphate [periplasm]
   Genes: WP_053175936.1 or WP_083451237.1

82. Phosphatidate transport via ABC system (n-C18:0, periplasm) (PA180abcpp)
   ATP [cytosol] + H2O [cytosol] + 1,2-dioctadecanoyl-sn-glycerol 3-phosphate [cytosol] -> ADP [cytosol] + H+ [cytosol] + Phosphate [cytosol] + 1,2-dioctadecanoyl-sn-glycerol 3-phosphate [periplasm]
   Genes: WP_053175936.1 or WP_083451237.1

83. Phosphatidate transport via ABC system (n-C18:1, periplasm) (PA181abcpp)
   ATP [cytosol] + H2O [cytosol] + 1,2-dioctadec-11-enoyl-sn-glycerol 3-phosphate [cytosol] -> ADP [cytosol] + H+ [cytosol] + Phosphate [cytosol] + 1,2-dioctadec-11-enoyl-sn-glycerol 3-phosphate [periplasm]
   Genes: WP_053175936.1 or WP_083451237.1

84. Phenylacetaldehyde reversible transport via proton symport (periplasm) (PACALDt2rpp)
   H+ [periplasm] + Phenylacetaldehyde [periplasm] <-> H+ [cytosol] + Phenylacetaldehyde [cytosol]

85. Phenylacetic acid transport via sodium symport MSF (PACt3)
   Sodium [periplasm] + Phenylacetic acid [periplasm] <-> Sodium [cytosol] + Phenylacetic acid [cytosol]

86. Phosphatidylethanolamine transport via ABC system (n-C12:0, periplasm) (PE120abcpp)
   ATP [cytosol] + H2O [cytosol] + Phosphatidylethanolamine (didodecanoyl, n-C12:0) [cytosol] -> ADP [cytosol] + H+ [cytosol] + Phosphate [cytosol] + Phosphatidylethanolamine (didodecanoyl, n-C12:0) [periplasm]
   Genes: WP_053175936.1 or WP_083451237.1

87. Phosphatidylethanolamine transport via ABC system (n-C14:0, periplasm) (PE140abcpp)
   ATP [cytosol] + H2O [cytosol] + Phosphatidylethanolamine (ditetradecanoyl, n-C14:0) [cytosol] -> ADP [cytosol] + H+ [cytosol] + Phosphate [cytosol] + Phosphatidylethanolamine (ditetradecanoyl, n-C14:0) [periplasm]
   Genes: WP_053175936.1 or WP_083451237.1

88. Phosphatidylethanolamine transport via ABC system (n-C14:1, periplasm) (PE141abcpp)
   ATP [cytosol] + H2O [cytosol] + Phosphatidylethanolamine (ditetradec-7-enoyl, n-C14:1) [cytosol] -> ADP [cytosol] + H+ [cytosol] + Phosphate [cytosol] + Phosphatidylethanolamine (ditetradec-7-enoyl, n-C14:1) [periplasm]
   Genes: WP_053175936.1 or WP_083451237.1

89. Phosphatidylethanolamine transport via ABC system (n-C16:0, periplasm) (PE160abcpp)
   ATP [cytosol] + H2O [cytosol] + Phosphatidylethanolamine (dihexadecanoyl, n-C16:0) [cytosol] -> ADP [cytosol] + H+ [cytosol] + Phosphate [cytosol] + Phosphatidylethanolamine (dihexadecanoyl, n-C16:0) [periplasm]
   Genes: WP_053175936.1 or WP_083451237.1

90. Phosphatidylethanolamine transport via ABC system (n-C16:1, periplasm) (PE161abcpp)
   ATP [cytosol] + H2O [cytosol] + Phosphatidylethanolamine (dihexadec-9enoyl, n-C16:1) [cytosol] -> ADP [cytosol] + H+ [cytosol] + Phosphate [cytosol] + Phosphatidylethanolamine (dihexadec-9enoyl, n-C16:1) [periplasm]
   Genes: WP_053175936.1 or WP_083451237.1

91. Phosphatidylethanolamine transport via ABC system (n-C18:0, periplasm) (PE180abcpp)
   ATP [cytosol] + H2O [cytosol] + Phosphatidylethanolamine (dioctadecanoyl, n-C18:0) [cytosol] -> ADP [cytosol] + H+ [cytosol] + Phosphate [cytosol] + Phosphatidylethanolamine (dioctadecanoyl, n-C18:0) [periplasm]
   Genes: WP_053175936.1 or WP_083451237.1

92. Phosphatidylethanolamine transport via ABC system (n-C18:1, periplasm) (PE181abcpp)
   ATP [cytosol] + H2O [cytosol] + Phosphatidylethanolamine (dioctadec-11-enoyl, n-C18:1) [cytosol] -> ADP [cytosol] + H+ [cytosol] + Phosphate [cytosol] + Phosphatidylethanolamine (dioctadec-11-enoyl, n-C18:1) [periplasm]
   Genes: WP_053175936.1 or WP_083451237.1

93. Phosphatidylglycerol transport via ABC system (n-C12:0, periplasm) (PG120abcpp)
   ATP [cytosol] + H2O [cytosol] + Phosphatidylglycerol (didodecanoyl, n-C12:0) [cytosol] -> ADP [cytosol] + H+ [cytosol] + Phosphate [cytosol] + Phosphatidylglycerol (didodecanoyl, n-C12:0) [periplasm]
   Genes: WP_053175936.1 or WP_083451237.1

94. Phosphatidylglycerol transport via ABC system (n-C14:0, periplasm) (PG140abcpp)
   ATP [cytosol] + H2O [cytosol] + Phosphatidylglycerol (ditetradecanoyl, n-C14:0) [cytosol] -> ADP [cytosol] + H+ [cytosol] + Phosphate [cytosol] + Phosphatidylglycerol (ditetradecanoyl, n-C14:0) [periplasm]
   Genes: WP_053175936.1 or WP_083451237.1

95. Phosphatidylglycerol transport via ABC system (n-C14:1, periplasm) (PG141abcpp)
   ATP [cytosol] + H2O [cytosol] + Phosphatidylglycerol (ditetradec-7-enoyl, n-C14:1) [cytosol] -> ADP [cytosol] + H+ [cytosol] + Phosphate [cytosol] + Phosphatidylglycerol (ditetradec-7-enoyl, n-C14:1) [periplasm]
   Genes: WP_053175936.1 or WP_083451237.1

96. Phosphatidylglycerol transport via ABC system (n-C16:0, periplasm) (PG160abcpp)
   ATP [cytosol] + H2O [cytosol] + Phosphatidylglycerol (dihexadecanoyl, n-C16:0) [cytosol] -> ADP [cytosol] + H+ [cytosol] + Phosphate [cytosol] + Phosphatidylglycerol (dihexadecanoyl, n-C16:0) [periplasm]
   Genes: WP_053175936.1 or WP_083451237.1

97. Phosphatidylglycerol transport via ABC system (n-C16:1, periplasm) (PG161abcpp)
   ATP [cytosol] + H2O [cytosol] + Phosphatidylglycerol (dihexadec-9-enoyl, n-C16:1) [cytosol] -> ADP [cytosol] + H+ [cytosol] + Phosphate [cytosol] + Phosphatidylglycerol (dihexadec-9-enoyl, n-C16:1) [periplasm]
   Genes: WP_053175936.1 or WP_083451237.1

98. Phosphatidylglycerol transport via ABC system (n-C18:0, periplasm) (PG180abcpp)
   ATP [cytosol] + H2O [cytosol] + Phosphatidylglycerol (dioctadecanoyl, n-C18:0) [cytosol] -> ADP [cytosol] + H+ [cytosol] + Phosphate [cytosol] + Phosphatidylglycerol (dioctadecanoyl, n-C18:0) [periplasm]
   Genes: WP_053175936.1 or WP_083451237.1

99. Phosphatidylglycerol transport via ABC system (n-C18:1, periplasm) (PG181abcpp)
   ATP [cytosol] + H2O [cytosol] + Phosphatidylglycerol (dioctadec-11-enoyl, n-C18:1) [cytosol] -> ADP [cytosol] + H+ [cytosol] + Phosphate [cytosol] + Phosphatidylglycerol (dioctadec-11-enoyl, n-C18:1) [periplasm]
   Genes: WP_053175936.1 or WP_083451237.1

100. Phosphatidylglycerophosphate transport via ABC system (n-C12:0, periplasm) (PGP120abcpp)
   ATP [cytosol] + H2O [cytosol] + Phosphatidylglycerophosphate (didodecanoyl, n-C12:0) [cytosol] -> ADP [cytosol] + H+ [cytosol] + Phosphate [cytosol] + Phosphatidylglycerophosphate (didodecanoyl, n-C12:0) [periplasm]
   Genes: WP_053175936.1 or WP_083451237.1

101. Phosphatidylglycerophosphate transport via ABC system (n-C14:0, periplasm) (PGP140abcpp)
   ATP [cytosol] + H2O [cytosol] + Phosphatidylglycerophosphate (ditetradecanoyl, n-C14:0) [cytosol] -> ADP [cytosol] + H+ [cytosol] + Phosphate [cytosol] + Phosphatidylglycerophosphate (ditetradecanoyl, n-C14:0) [periplasm]
   Genes: WP_053175936.1 or WP_083451237.1

102. Phosphatidylglycerophosphate transport via ABC system (n-C14:1, periplasm) (PGP141abcpp)
   ATP [cytosol] + H2O [cytosol] + Phosphatidylglycerophosphate (ditetradec-7-enoyl, n-C14:1) [cytosol] -> ADP [cytosol] + H+ [cytosol] + Phosphate [cytosol] + Phosphatidylglycerophosphate (ditetradec-7-enoyl, n-C14:1) [periplasm]
   Genes: WP_053175936.1 or WP_083451237.1

103. Phosphatidylglycerophosphate transport via ABC system (n-C16:0, periplasm) (PGP160abcpp)
   ATP [cytosol] + H2O [cytosol] + Phosphatidylglycerophosphate (dihexadecanoyl, n-C16:0) [cytosol] -> ADP [cytosol] + H+ [cytosol] + Phosphate [cytosol] + Phosphatidylglycerophosphate (dihexadecanoyl, n-C16:0) [periplasm]
   Genes: WP_053175936.1 or WP_083451237.1

104. Phosphatidylglycerophosphate transport via ABC system (n-C16:1, periplasm) (PGP161abcpp)
   ATP [cytosol] + H2O [cytosol] + Phosphatidylglycerophosphate (dihexadec-9-enoyl, n-C16:1) [cytosol] -> ADP [cytosol] + H+ [cytosol] + Phosphate [cytosol] + Phosphatidylglycerophosphate (dihexadec-9-enoyl, n-C16:1) [periplasm]
   Genes: WP_053175936.1 or WP_083451237.1

105. Phosphatidylglycerophosphate transport via ABC system (n-C18:0, periplasm) (PGP180abcpp)
   ATP [cytosol] + H2O [cytosol] + Phosphatidylglycerophosphate (dioctadecanoyl, n-C18:0) [cytosol] -> ADP [cytosol] + H+ [cytosol] + Phosphate [cytosol] + Phosphatidylglycerophosphate (dioctadecanoyl, n-C18:0) [periplasm]
   Genes: WP_053175936.1 or WP_083451237.1

106. Phosphatidylglycerophosphate transport via ABC system (n-C18:1, periplasm) (PGP181abcpp)
   ATP [cytosol] + H2O [cytosol] + Phosphatidylglycerophosphate (dioctadec-11-enoyl, n-C18:1) [cytosol] -> ADP [cytosol] + H+ [cytosol] + Phosphate [cytosol] + Phosphatidylglycerophosphate (dioctadec-11-enoyl, n-C18:1) [periplasm]
   Genes: WP_053175936.1 or WP_083451237.1

107. Inorganic diphosphatase (one proton translocation) (periplasm) (PPA_1pp), EC 3.6.1.1
   H2O [cytosol] + Diphosphate [cytosol] -> 2 Phosphate [cytosol] + H+ [periplasm]
   Genes: WP_053175366.1

108. H+/Propionate symporter (periplasm) (PPAt2pp)
   H+ [periplasm] + Propionate (n-C3:0) [periplasm] -> H+ [cytosol] + Propionate (n-C3:0) [cytosol]
   Genes: WP_053172341.1

109. Na+/Propionate symporter (periplasm) (PPAt4pp)
   Sodium [periplasm] + Propionate (n-C3:0) [periplasm] -> Sodium [cytosol] + Propionate (n-C3:0) [cytosol]
   Genes: WP_053172341.1 or WP_083451129.1

110. L-proline transport via ABC system (periplasm) (PROabcpp)
   ATP [cytosol] + H2O [cytosol] + L-Proline [periplasm] -> ADP [cytosol] + H+ [cytosol] + Phosphate [cytosol] + L-Proline [cytosol]
   Genes: WP_053173057.1 and WP_053173059.1 and WP_083451226.1

111. L-proline reversible transport via proton symport (periplasm) (PROt2rpp)
   H+ [periplasm] + L-Proline [periplasm] <-> H+ [cytosol] + L-Proline [cytosol]
   Genes: WP_053172334.1

112. L-Prolinylglycine (Pro-Gly) transport via ABC system (periplasm) (PROGLYabcpp)
   ATP [cytosol] + H2O [cytosol] + L-Prolinylglycine [periplasm] -> ADP [cytosol] + H+ [cytosol] + Phosphate [cytosol] + L-Prolinylglycine [cytosol]
   Genes: (WP_053170679.1 and WP_053171803.1 and WP_053171805.1 and WP_053171806.1 and WP_053176756.1) or (WP_053171798.1 and WP_053171803.1 and WP_053171805.1 and WP_053171806.1 and WP_053176756.1)

113. Na+/Proline-L symporter (periplasm) (PROt4pp)
   Sodium [periplasm] + L-Proline [periplasm] -> Sodium [cytosol] + L-Proline [cytosol]
   Genes: WP_083451129.1

114. Putrescine transport via ABC system (periplasm) (PTRCabcpp), EC 3.6.3.31
   ATP [cytosol] + H2O [cytosol] + Putrescine [periplasm] -> ADP [cytosol] + H+ [cytosol] + Phosphate [cytosol] + Putrescine [cytosol]
   Genes: WP_053170029.1

115. Pyruvate reversible transport via proton symport (periplasm) (PYRt2rpp)
   H+ [periplasm] + Pyruvate [periplasm] <-> H+ [cytosol] + Pyruvate [cytosol]
   Genes: WP_053172341.1

116. Pyruvate transport via sodium symport (PYRt4pp)
   Sodium [periplasm] + Pyruvate [periplasm] -> Sodium [cytosol] + Pyruvate [cytosol]
   Genes: WP_053172341.1

117. Quinate transport (periplasm) (QUIN2tpp)
   Quinate [periplasm] <-> Quinate [cytosol]

118. D-ribose transport via ABC system (periplasm) (RIBabcpp), EC 3.6.3.17
   ATP [cytosol] + H2O [cytosol] + D-Ribose [periplasm] -> ADP [cytosol] + H+ [cytosol] + Phosphate [cytosol] + D-Ribose [cytosol]
   Genes: WP_053175095.1

119. Salmochelin S4 transport via ABC system periplasm (SALCHS4abcpp)
   ATP [cytosol] + H2O [cytosol] + Salmochelin-S4 [cytosol] -> ADP [cytosol] + H+ [cytosol] + Phosphate [cytosol] + Salmochelin-S4 [periplasm]
   Genes: WP_053169483.1

120. Sulfite transport via ABC system (periplasm) (SO3abcpp)
   ATP [cytosol] + H2O [cytosol] + Sulfite [periplasm] -> ADP [cytosol] + H+ [cytosol] + Phosphate [cytosol] + Sulfite [cytosol]
   Genes: WP_053169500.1 and WP_053169503.1 and WP_053169505.1 and WP_053169509.1

121. Sulfoacetate transport via ABC system (periplasm) (SULFACabcpp)
   ATP [cytosol] + H2O [cytosol] + Sulfoacetate [periplasm] -> ADP [cytosol] + H+ [cytosol] + Phosphate [cytosol] + Sulfoacetate [cytosol]
   Genes: WP_053169876.1 and WP_053173228.1 and WP_053173231.1

122. T4HCINNM transport via diffusion  periplasm (T4HCINNMtpp)
   Trans 4 Hydroxycinnamate [periplasm] <-> Trans 4 Hydroxycinnamate [cytosol]

123. Taurine transport via ABC system (periplasm) (TAURabcpp), EC 3.6.3.36
   ATP [cytosol] + H2O [cytosol] + Taurine [periplasm] -> ADP [cytosol] + H+ [cytosol] + Phosphate [cytosol] + Taurine [cytosol]
   Genes: (WP_053169010.1 and WP_053170116.1 and WP_053170561.1) or (WP_053169876.1 and WP_053173228.1 and WP_053173231.1) or (WP_053174113.1 and WP_053174115.1 and WP_083451243.1)

124. Toluene transport via diffusion (TOLtpp)
   Toluene [periplasm] <-> Toluene [cytosol]

125. UHBZ1t LPAREN pp RPAREN (UHBZ1t_pp)
   H+ [periplasm] + 4-Hydroxybenzoate [periplasm] <-> 4-Hydroxybenzoate [cytosol] + H+ [cytosol]
   Genes: WP_053172110.1

126. L-valine transport via ABC system (periplasm) (VALabcpp)
   ATP [cytosol] + H2O [cytosol] + L-Valine [periplasm] -> ADP [cytosol] + H+ [cytosol] + Phosphate [cytosol] + L-Valine [cytosol]
   Genes: (WP_053168941.1 and WP_053170317.1 and WP_053170321.1 and WP_053170323.1 and WP_053176349.1) or (WP_053170038.1 and WP_053170319.1 and WP_053170737.1 and WP_053172093.1 and WP_053174554.1) or (WP_053170317.1 and WP_053170319.1 and WP_053170321.1 and WP_053170323.1 and WP_053176349.1) or (WP_053170317.1 and WP_053170319.1 and WP_053172085.1 and WP_053172194.1 and WP_083451078.1) or (WP_053170319.1 and WP_053170323.1 and WP_053170737.1 and WP_053172093.1 and WP_053174554.1) or (WP_053170319.1 and WP_053170639.1 and WP_053170737.1 and WP_053172093.1 and WP_053174554.1) or (WP_053170319.1 and WP_053170737.1 and WP_053172093.1 and WP_053174554.1 and WP_053176134.1)

127. L-arabinose transport via proton symport (periplasm) (ARBt2rpp)
   L-Arabinose [periplasm] + H+ [periplasm] <-> L-Arabinose [cytosol] + H+ [cytosol]

128. L-arabinose transport via proton antiport (periplasm) (ARBt3ipp)
   L-Arabinose [cytosol] + H+ [periplasm] -> H+ [cytosol] + L-Arabinose [periplasm]
   Genes: WP_053174587.1

129. Arginine/agmatine antiport (periplasm) (ARGAGMt7pp)
   Agmatine [cytosol] + L-Arginine [periplasm] <-> L-Arginine [cytosol] + Agmatine [periplasm]

130. Arginine/ornithine antiporter (periplasm) (ARGORNt7pp)
   Ornithine [cytosol] + L-Arginine [periplasm] <-> L-Arginine [cytosol] + Ornithine [periplasm]
   Genes: WP_053174863.1

131. L-arginine transport out via proton antiport (cytoplasm to periplasm) (ARGt3pp)
   L-Arginine [cytosol] + H+ [periplasm] -> H+ [cytosol] + L-Arginine [periplasm]
   Genes: WP_053168870.1

132. Chromate transport via ABC system (periplasm) (CRO4abcpp)
   ATP [cytosol] + H2O [cytosol] + Chromate [periplasm] -> ADP [cytosol] + H+ [cytosol] + Phosphate [cytosol] + Chromate [cytosol]
   Genes: WP_053169500.1 and WP_053169503.1 and WP_053169505.1 and WP_053169509.1

133. Chromate transport out via proton antiport (cytoplasm to periplasm) (CRO4t3pp)
   H+ [periplasm] + Chromate [cytosol] -> H+ [cytosol] + Chromate [periplasm]
   Genes: WP_053170184.1 and WP_053176042.1

134. Indole transport via proton symport, irreversible (periplasm) (INDOLEt2pp)
   H+ [cytosol] + Indole [cytosol] -> H+ [periplasm] + Indole [periplasm]
   Genes: WP_053175353.1 or (WP_053175353.1 and WP_053175356.1) or (WP_053169923.1 and WP_053175353.1 and WP_053175356.1)

135. Indole transport via proton symport, reversible (periplasm) (INDOLEt2rpp)
   H+ [periplasm] + Indole [periplasm] <-> H+ [cytosol] + Indole [cytosol]

136. Lactose transport via proton aniport (periplasm) (LCTSt3ipp)
   Lactose [cytosol] + H+ [periplasm] -> H+ [cytosol] + Lactose [periplasm]
   Genes: WP_053174587.1

137. Lactose transport via proton symport (periplasm) (LCTStpp)
   H+ [periplasm] + Lactose [periplasm] <-> H+ [cytosol] + Lactose [cytosol]

138. Melibiose transport in via symport (periplasm) (MELIBt2pp)
   H+ [periplasm] + Melibiose [periplasm] -> H+ [cytosol] + Melibiose [cytosol]

139. Melibiose transport in via antiport (periplasm) (MELIBt3ipp)
   Melibiose [cytosol] + H+ [periplasm] -> H+ [cytosol] + Melibiose [periplasm]
   Genes: WP_053174587.1

140. L-threonine transport via ABC system (periplasm) (THRabcpp)
   ATP [cytosol] + H2O [cytosol] + L-Threonine [periplasm] -> ADP [cytosol] + H+ [cytosol] + Phosphate [cytosol] + L-Threonine [cytosol]
   Genes: (WP_053170038.1 and WP_053170319.1 and WP_053170737.1 and WP_053172093.1 and WP_053174554.1) or (WP_053170317.1 and WP_053170319.1 and WP_053170321.1 and WP_053170323.1 and WP_053176349.1) or (WP_053170319.1 and WP_053170323.1 and WP_053170737.1 and WP_053172093.1 and WP_053174554.1) or (WP_053170319.1 and WP_053170639.1 and WP_053170737.1 and WP_053172093.1 and WP_053174554.1) or (WP_053170319.1 and WP_053170737.1 and WP_053172093.1 and WP_053174554.1 and WP_053176134.1)

141. L-threonine efflux transport via proton antiport (periplasm) (THRt2pp)
   L-Threonine [cytosol] + H+ [periplasm] -> H+ [cytosol] + L-Threonine [periplasm]
   Genes: WP_053169094.1 or WP_053172204.1